UDP-N-acetyl-alpha-D-glucosamine biosynthesis in Streptomyces thermolilacinus SPC6

Class: Nucleotide-sugar biosynthesis. Proteins placed by automatic annotation (unreviewed entries).

Sub-pathway: UDP-N-acetyl-alpha-D-glucosamine from N-acetyl-alpha-D-glucosamine 1-phosphate
Step 1 of 1: UDP-N-acetylglucosamine diphosphorylase (EC 2.7.7.23); glucosamine-1-phosphate N-acetyltransferase (EC 2.3.1.157). Genes: glmU (J116_016925, A0A1D3DUE0)
  N-acetyl-alpha-D-glucosamine 1-phosphate + UTP + H(+) = UDP-N-acetyl-alpha-D-glucosamine + diphosphate [RHEA:13509]
  alpha-D-glucosamine 1-phosphate + acetyl-CoA = N-acetyl-alpha-D-glucosamine 1-phosphate + CoA + H(+) [RHEA:13725]
